MapMan bin: Cell cycle organisation > organelle division > plastid division > peptidoglycan system > UDP-N-acetylmuramic acid formation > enzyme MurA
Species: Acer truncatum
Database: MapMan bin assignment (PLAZA 5.0)
Identifier: 13.6.1.8.1.1
Parent bin: Cell cycle organisation > organelle division > plastid division > peptidoglycan system > UDP-N-acetylmuramic acid formation

Genes assigned to this bin (2):
- Atru.chr2.2164
- Atru.chr2.2165
